L-lysine biosynthesis via DAP pathway in Manihot esculenta

Class: Amino-acid biosynthesis. Proteins placed by automatic annotation (unreviewed entries).

Sub-pathway: (S)-tetrahydrodipicolinate from L-aspartate
Step 1 of 4: aspartate kinase (EC 2.7.2.4). Genes: MANES_11G077200v8 (A0A2C9UZC5)
  L-aspartate + ATP = 4-phospho-L-aspartate + ADP [RHEA:23776]
Step 1 of 4: aspartate kinase (EC 2.7.2.4); homoserine dehydrogenase (EC 1.1.1.3). Genes: MANES_12G153700v8 (A0A2C9UYT0)
  L-aspartate + ATP = 4-phospho-L-aspartate + ADP [RHEA:23776]
  L-homoserine + NADP(+) = L-aspartate 4-semialdehyde + NADPH + H(+) [RHEA:15761]
Step 2 of 4: aspartate-semialdehyde dehydrogenase (EC 1.2.1.11). Genes: MANES_15G135500v8 (A0A2C9UGR1)
  L-aspartate 4-semialdehyde + phosphate + NADP(+) = 4-phospho-L-aspartate + NADPH + H(+) [RHEA:24284]
Step 3 of 4: 4-hydroxy-tetrahydrodipicolinate synthase (EC 4.3.3.7). Genes: MANES_02G113700v8 (A0A2C9WEH0), MANES_01G154900v8 (A0A2C9WL58)
  L-aspartate 4-semialdehyde + pyruvate = (2S,4S)-4-hydroxy-2,3,4,5-tetrahydrodipicolinate + H2O + H(+) [RHEA:34171]
